Organism: Xenorhabdus eapokensis. Proteins placed by automatic annotation (unreviewed entries).

Sub-pathway: S-adenosyl-L-methionine from L-methionine
Step 1 of 1: methionine adenosyltransferase (EC 2.5.1.6). Genes: metK (Xedl_01276, A0A1Q5TV84)
  L-methionine + ATP + H2O = S-adenosyl-L-methionine + phosphate + diphosphate [RHEA:21080]

Pathway: S-adenosyl-L-methionine biosynthesis (amino-acid biosynthesis) in Xenorhabdus eapokensis.
